MapMan bin: RNA processing > pre-mRNA splicing > spliceosome-associated non-snRNP factor activities > splicing factor (SCL28/30/33)
Species: Chara braunii
Database: MapMan bin assignment (PLAZA 5.0)
Identifier: 16.2.6.2
Parent bin: RNA processing > pre-mRNA splicing > spliceosome-associated non-snRNP factor activities

Genes assigned to this bin (2):
- CBR_g34152
- CBR_g49492
